# Biosynthesis of various antibiotics - Rubripirellula lacrimiformis
KEGG pathway rlc00998
Organism: Rubripirellula lacrimiformis (Prokaryotes > Bacteria > Planctomycetota > Rubripirellula)
Derived from the reference map by orthology, which does not show that the pathway is active here.
Only part of this genome's gene assignments is listed here.
Class: Metabolism > Biosynthesis of other secondary metabolites

Reactions:
Anthraniloyl-CoA => 2-Methylquinolin-4-ol. Anthraniloyl-CoA + 2 Malonyl-CoA <=> 2-Methylquinolin-4-ol + 3 CO2 + 3 CoA (R12049, EC 2.3.1.-). Catalysed by acyl carrier protein: acpP_1 (K227x_06900), acpP_2 (K227x_14090), acpP_3 (K227x_52890).
O-Phospho-L-serine => N-[(2S)-2-Amino-2-carboxyethyl]-L-glutamate. O-Phospho-L-serine + L-Glutamate <=> N-[(2S)-2-Amino-2-carboxyethyl]-L-glutamate + Orthophosphate (R11705, EC 2.5.1.140). Catalysed by N-(2-amino-2-carboxyethyl)-L-glutamate synthase: sbnA (K227x_03920).
